Sucrose metabolism in Vibrio alginolyticus NBRC 15630 = ATCC 17749

Class: Glycan biosynthesis. Proteins placed by automatic annotation (unreviewed entries).

Other members. Genes: N646_3835 (A0A2I3CNS2)
